Phytoene biosynthesis in Streptosporangium sandarakinum

Class: Carotenoid biosynthesis. Proteins placed by automatic annotation (unreviewed entries).

Other members. Genes: HDA43_000093 (A0A852US14), HDA43_001444 (A0A852V0H9)
